Nucleocytoplasmic transport - Prunus dulcis (almond)
KEGG pathway pdul03013
Organism: Prunus dulcis (almond) (Eukaryotes > Plants > Eudicots > Rose family)
Derived from the reference map by orthology, which does not show that the pathway is active here.
Only part of this genome's gene assignments is listed here.
Class: Genetic Information Processing > Translation

[Genes]
117617822: elongation factor 1-alpha-like [K03231]
117629640: elongation factor 1-alpha-like [K03231]
117633176: elongation factor 1-alpha [K03231]
117635490: elongation factor 1-alpha-like [K03231]
117613824: GTP-binding nuclear protein Ran-3 [K07936]
117613825: GTP-binding nuclear protein Ran-3-like [K07936]
117614969: GTP-binding nuclear protein Ran1B-like [K07936]
117634070: GTP-binding nuclear protein Ran-3-like [K07936]
117625709: nucleoprotein TPR [K09291]
117621186: DEAD-box ATP-dependent RNA helicase 15-like [K12812; EC 5.6.2.7]
117629124: DEAD-box ATP-dependent RNA helicase 15 [K12812; EC 5.6.2.7]
117630702: apoptotic chromatin condensation inducer in the nucleus [K12875]
117626021: RNA-binding protein Y14 [K12876]
117635127: uncharacterized RNA-binding protein C23A1.09-like [K12876]
117619599: protein mago nashi homolog [K12877]
117633990: THO complex subunit 1 isoform X1 [K12878]
117620692: THO complex subunit 2 isoform X1 [K12879]
117631641: THO complex subunit 3 isoform X1 [K12880]
117618827: THO complex subunit 4A-like isoform X1 [K12881]
117621093: THO complex subunit 4D-like isoform X1 [K12881]
117631024: THO complex subunit 4A [K12881]
117613314: nuclear cap-binding protein subunit 1-like [K12882]
117624501: nuclear cap-binding protein subunit 1 isoform X1 [K12882]
117622600: nuclear cap-binding protein subunit 2 [K12883]
117621851: eukaryotic initiation factor 4A-3-like [K13025; EC 5.6.2.7]
117628857: eukaryotic initiation factor 4A-III homolog A-like isoform X1 [K13025; EC 5.6.2.7]
117631394: eukaryotic initiation factor 4A-3 [K13025; EC 5.6.2.7]
117614306: pinin [K13114]
117627111: snurportin-1 [K13151]
117632808: serine\/arginine repetitive matrix protein 1 isoform X1 [K13171]
117624023: THO complex subunit 5A [K13174]
117637473: THO complex subunit 7A-like [K13176]
117620965: protein transport protein SEC13 homolog B [K14004]
117620925: exportin-T [K14288]
117630649: exportin-5 [K14289]
117617834: exportin-1 [K14290]
117616693: phosphorylated adapter RNA export protein [K14291]
117629358: importin subunit beta-1-like [K14293]
117632285: importin subunit beta-1 [K14293]
117615683: partner of Y14 and mago [K14294]
117627829: nuclear pore complex protein Nup50 [K14295]
117618616: nuclear pore complex protein NUP96 isoform X1 [K14297]
117627616: mucin-19-like isoform X1 [K14297]
117627617: nuclear pore complex protein NUP98A isoform X1 [K14297]
117622298: nuclear pore complex protein Nup133 [K14300]
117620751: nuclear pore complex protein Nup107 [K14301]
117627817: nuclear pore complex protein Nup160 [K14303]
117622944: nuclear pore complex protein Nup85 [K14304]
117632156: nuclear pore complex protein Nup43 [K14305]
117618638: nuclear pore complex protein Nup62 [K14306]
117636012: nucleoporin p58/p45 [K14307]
117633577: nuclear pore complex protein Nup54 [K14308]
117634766: nuclear pore complex protein Nup93 [K14309]
117634576: nuclear pore complex protein Nup205 [K14310]
117638792: nuclear pore complex protein Nup188 [K14311]
117614864: nuclear pore complex protein Nup155 [K14312]
117623426: nuclear pore complex protein Nup53 [K14313]
117621456: nuclear pore complex protein Nup210 [K14314]
117626581: nucleoporin NDC1 [K14315]
117630699: nuclear pore complex protein Nup214 [K14317]
117617355: nuclear pore complex protein Nup88 [K14318]
117622472: RAN GTPase-activating protein 2 [K14319]
117636021: aladin [K14320]
117616335: nucleoporin-like protein 2 [K14321]
117626762: RNA-binding protein with serine-rich domain 1 [K14325]
117627130: regulator of nonsense transcripts 1 homolog isoform X1 [K14326; EC 5.6.2.5, 5.6.2.3]
117617665: regulator of nonsense transcripts 2 [K14327]
117633162: regulator of nonsense transcripts UPF3 isoform X1 [K14328]
117629878: importin subunit alpha-2-like [K15042]
117627964: transportin-3 [K15436]
117618971: exportin-2 (importin alpha re-exporter) [K18423]
117619669: exportin-7 [K18460]
117634225: DEAD-box ATP-dependent RNA helicase 38 [K18655; EC 5.6.2.7]
117615402: nucleoporin GLE1 [K18723]
117636883: transportin-1 [K18752]
117616714: importin-4 [K20221]
117632820: importin-7 [K20223]
117614589: importin-9 [K20224]
117623459: transmembrane protein 33 [K20724]
117629531: importin-11 [K25201]
117634433: exportin-4 [K25203]
